Selenocysteinyl-tRNA(Sec) biosynthesis in Thinocorus orbignyianus

Class: Aminoacyl-tRNA biosynthesis. Proteins placed by automatic annotation (unreviewed entries).

Sub-pathway: selenocysteinyl-tRNA(Sec) from L-seryl-tRNA(Sec) (archaeal/eukaryal route)
Step 2 of 2: O-phospho-L-seryl-tRNA(Sec):L-selenocysteinyl-tRNA synthase (EC 2.9.1.2). Genes: Sepsecs (THIORB_R11597, A0A7L1WXI6)
  O-phospho-L-seryl-tRNA(Sec) + selenophosphate + H2O = L-selenocysteinyl-tRNA(Sec) + 2 phosphate [RHEA:25041]
